Lipid metabolism > galactolipid and sulfolipid biosynthesis > galactolipid galactosyltransferase (SFR2)
Aegilops tauschii, MapMan bin assignment (PLAZA 5.0)

Identifier: 5.3.4
Parent bin: Lipid metabolism > galactolipid and sulfolipid biosynthesis

Genes assigned to this bin (1):
- AET4Gv20306300
